Organism: Salegentibacter salegens. Proteins placed by automatic annotation (unreviewed entries).

Sub-pathway: L-threonine from L-aspartate
Step 1 of 5: aspartate kinase (EC 2.7.2.4). Genes: SAMN05878281_0718 (A0A1M7IWM7), SAMN05878281_2614 (A0A1M7MQ16)
  L-aspartate + ATP = 4-phospho-L-aspartate + ADP [RHEA:23776]
Step 1 of 5: aspartate kinase (EC 2.7.2.4); homoserine dehydrogenase (EC 1.1.1.3). Genes: SAMN05878281_0115 (A0A1M7HGB5)
  L-aspartate + ATP = 4-phospho-L-aspartate + ADP [RHEA:23776]
  L-homoserine + NAD(+) = L-aspartate 4-semialdehyde + NADH + H(+) [RHEA:15757]
  L-homoserine + NADP(+) = L-aspartate 4-semialdehyde + NADPH + H(+) [RHEA:15761]
Step 2 of 5: aspartate-semialdehyde dehydrogenase (EC 1.2.1.11). Genes: asd (SAMN05878281_2349, A0A1M7M919)
  L-aspartate 4-semialdehyde + phosphate + NADP(+) = 4-phospho-L-aspartate + NADPH + H(+) [RHEA:24284]
Step 3 of 5: homoserine dehydrogenase (EC 1.1.1.3). Genes: SAMN05878281_0504 (A0A1M7ID51)
  L-homoserine + NAD(+) = L-aspartate 4-semialdehyde + NADH + H(+) [RHEA:15757]
  L-homoserine + NADP(+) = L-aspartate 4-semialdehyde + NADPH + H(+) [RHEA:15761]
Step 4 of 5: homoserine kinase (EC 2.7.1.39). Genes: thrB (SAMN05878281_0116, A0A1M7HFV8)
  L-homoserine + ATP = O-phospho-L-homoserine + ADP + H(+) [RHEA:13985]
Step 5 of 5: threonine synthase (EC 4.2.3.1). Genes: SAMN05878281_0117 (A0A1M7HFP2)
  O-phospho-L-homoserine + H2O = L-threonine + phosphate [RHEA:10840]

Pathway: L-threonine biosynthesis (amino-acid biosynthesis) in Salegentibacter salegens.
